1,6-anhydro-N-acetylmuramate degradation in Salinimonas marina

Class: Amino-sugar metabolism. Proteins placed by automatic annotation (unreviewed entries).

Member: anhydro-N-acetylmuramic acid kinase (EC 2.7.1.170). Genes: anmK (IT774_03115, A0A7S9HDR7)
  1,6-anhydro-N-acetyl-beta-muramate + ATP + H2O = N-acetyl-D-muramate 6-phosphate + ADP + H(+) [RHEA:24952]
Member: N-acetylmuramic acid 6-phosphate etherase (EC 4.2.1.126). Genes: murQ (IT774_14785, A0A7S9DWR5)
  N-acetyl-D-muramate 6-phosphate + H2O = N-acetyl-D-glucosamine 6-phosphate + (R)-lactate [RHEA:26410]
